Organism: Deinococcus arcticus. Proteins placed by automatic annotation (unreviewed entries).

Sub-pathway: CoA from (R)-pantothenate
Step 1 of 5: pantothenate kinase (EC 2.7.1.33). Genes: coaX (C8263_09855, A0A2T3W8G7)
  (R)-pantothenate + ATP = (R)-4'-phosphopantothenate + ADP + H(+) [RHEA:16373]
Step 3 of 5: phosphopantothenoylcysteine decarboxylase (EC 4.1.1.36); phosphopantothenate--cysteine ligase (CTP) (EC 6.3.2.5). Genes: coaBC (C8263_10990, A0A2T3W6X0)
  N-[(R)-4-phosphopantothenoyl]-L-cysteine + H(+) = (R)-4'-phosphopantetheine + CO2 [RHEA:16793]
  (R)-4'-phosphopantothenate + L-cysteine + CTP = N-[(R)-4-phosphopantothenoyl]-L-cysteine + CMP + diphosphate + H(+) [RHEA:19397]
Step 4 of 5: pantetheine-phosphate adenylyltransferase (EC 2.7.7.3). Genes: coaD (C8263_11015, A0A2T3W7B6)
  (R)-4'-phosphopantetheine + ATP + H(+) = 3'-dephospho-CoA + diphosphate [RHEA:19801]
Step 5 of 5: dephospho-CoA kinase (EC 2.7.1.24). Genes: coaE (C8263_10635, A0A2T3W7H5)
  3'-dephospho-CoA + ATP = ADP + CoA + H(+) [RHEA:18245]

Pathway: coenzyme A biosynthesis (cofactor biosynthesis) in Deinococcus arcticus.
